Pathway: Fatty acid degradation - Parasphingopyxis sp. CP4
KEGG pathway parp00071
Organism: Parasphingopyxis sp. CP4 (Prokaryotes > Bacteria > Alphaproteobacteria > Parasphingopyxis)
Projected from a reference pathway through KEGG orthologs, so not all of it need apply to this organism.
Only part of this genome's gene assignments is listed here.
Class: Metabolism > Lipid metabolism

## beta-Oxidation (module M00087, complete in this genome)
1) Palmitoyl-CoA => trans-Hexadec-2-enoyl-CoA. Palmitoyl-CoA + FAD <=> trans-Hexadec-2-enoyl-CoA + FADH2 (R01279, EC 1.3.8.7). Catalysed by acyl-CoA dehydrogenase: HFP51_01100, HFP51_02710, HFP51_07440, HFP51_07655, HFP51_09890, HFP51_10000.
2) trans-Hexadec-2-enoyl-CoA <=> (S)-3-Hydroxyhexadecanoyl-CoA. (S)-3-Hydroxyhexadecanoyl-CoA <=> trans-Hexadec-2-enoyl-CoA + H2O (R04738, EC 4.2.1.17). Catalysed by enoyl-CoA hydratase: HFP51_06455, HFP51_13665; enoyl-CoA hydratase: HFP51_00845.
3) (S)-3-Hydroxyhexadecanoyl-CoA <=> 3-Oxopalmitoyl-CoA. (S)-3-Hydroxyhexadecanoyl-CoA + NAD+ <=> 3-Oxopalmitoyl-CoA + NADH + H+ (R04737, EC 1.1.1.35). Catalysed by 3-hydroxyacyl-CoA dehydrogenase: HFP51_13780.
4) 3-Oxopalmitoyl-CoA <=> Tetradecanoyl-CoA + Acetyl-CoA. Tetradecanoyl-CoA + Acetyl-CoA <=> CoA + 3-Oxopalmitoyl-CoA (R03991, EC 2.3.1.16). Catalysed by acetyl-CoA acyltransferase: HFP51_01400, HFP51_02200, HFP51_10005.
5) Tetradecanoyl-CoA => trans-Tetradec-2-enoyl-CoA. Tetradecanoyl-CoA + FAD <=> trans-Tetradec-2-enoyl-CoA + FADH2 (R03990, EC 1.3.8.7). Catalysed by acyl-CoA dehydrogenase: HFP51_01100, HFP51_02710, HFP51_07440, HFP51_07655, HFP51_09890, HFP51_10000.
6) trans-Tetradec-2-enoyl-CoA <=> (S)-3-Hydroxytetradecanoyl-CoA. (S)-3-Hydroxytetradecanoyl-CoA <=> trans-Tetradec-2-enoyl-CoA + H2O (R04740, EC 4.2.1.17). Catalysed by enoyl-CoA hydratase: HFP51_06455, HFP51_13665; enoyl-CoA hydratase: HFP51_00845.
7) (S)-3-Hydroxytetradecanoyl-CoA <=> 3-Oxotetradecanoyl-CoA. (S)-3-Hydroxytetradecanoyl-CoA + NAD+ <=> 3-Oxotetradecanoyl-CoA + NADH (R04739, EC 1.1.1.35). Catalysed by 3-hydroxyacyl-CoA dehydrogenase: HFP51_13780.
8) 3-Oxotetradecanoyl-CoA <=> Lauroyl-CoA + Acetyl-CoA. Lauroyl-CoA + Acetyl-CoA <=> CoA + 3-Oxotetradecanoyl-CoA (R03858, EC 2.3.1.16). Catalysed by acetyl-CoA acyltransferase: HFP51_01400, HFP51_02200, HFP51_10005.
9) Lauroyl-CoA => 2-trans-Dodecenoyl-CoA. Lauroyl-CoA + FAD <=> 2-trans-Dodecenoyl-CoA + FADH2 (R03857, EC 1.3.8.7). Catalysed by acyl-CoA dehydrogenase: HFP51_01100, HFP51_02710, HFP51_07440, HFP51_07655, HFP51_09890, HFP51_10000.
10) 2-trans-Dodecenoyl-CoA <=> (S)-3-Hydroxydodecanoyl-CoA. (S)-3-Hydroxydodecanoyl-CoA <=> 2-trans-Dodecenoyl-CoA + H2O (R04170, EC 4.2.1.17). Catalysed by enoyl-CoA hydratase: HFP51_06455, HFP51_13665; enoyl-CoA hydratase: HFP51_00845.
11) (S)-3-Hydroxydodecanoyl-CoA <=> 3-Oxododecanoyl-CoA. (S)-3-Hydroxydodecanoyl-CoA + NAD+ <=> 3-Oxododecanoyl-CoA + NADH + H+ (R04741, EC 1.1.1.35). Catalysed by 3-hydroxyacyl-CoA dehydrogenase: HFP51_13780.
12) 3-Oxododecanoyl-CoA <=> Decanoyl-CoA + Acetyl-CoA. Decanoyl-CoA + Acetyl-CoA <=> CoA + 3-Oxododecanoyl-CoA (R04742, EC 2.3.1.16). Catalysed by acetyl-CoA acyltransferase: HFP51_01400, HFP51_02200, HFP51_10005.
13) Decanoyl-CoA => trans-Dec-2-enoyl-CoA. Decanoyl-CoA + FAD <=> trans-Dec-2-enoyl-CoA + FADH2 (R04754, EC 1.3.8.7). Catalysed by acyl-CoA dehydrogenase: HFP51_01100, HFP51_02710, HFP51_07440, HFP51_07655, HFP51_09890, HFP51_10000.
14) trans-Dec-2-enoyl-CoA <=> (S)-Hydroxydecanoyl-CoA. (S)-Hydroxydecanoyl-CoA <=> trans-Dec-2-enoyl-CoA + H2O (R04744, EC 4.2.1.17). Catalysed by enoyl-CoA hydratase: HFP51_06455, HFP51_13665; enoyl-CoA hydratase: HFP51_00845.
15) (S)-Hydroxydecanoyl-CoA <=> 3-Oxodecanoyl-CoA. (S)-Hydroxydecanoyl-CoA + NAD+ <=> 3-Oxodecanoyl-CoA + NADH + H+ (R04743, EC 1.1.1.35). Catalysed by 3-hydroxyacyl-CoA dehydrogenase: HFP51_13780.
16) 3-Oxodecanoyl-CoA <=> Octanoyl-CoA + Acetyl-CoA. Octanoyl-CoA + Acetyl-CoA <=> CoA + 3-Oxodecanoyl-CoA (R03778, EC 2.3.1.16). Catalysed by acetyl-CoA acyltransferase: HFP51_01400, HFP51_02200, HFP51_10005.
17) Octanoyl-CoA => trans-Oct-2-enoyl-CoA. Octanoyl-CoA + FAD <=> trans-Oct-2-enoyl-CoA + FADH2 (R03777, EC 1.3.8.7). Catalysed by acyl-CoA dehydrogenase: HFP51_01100, HFP51_02710, HFP51_07440, HFP51_07655, HFP51_09890, HFP51_10000.
18) trans-Oct-2-enoyl-CoA <=> (S)-3-Hydroxyoctanoyl-CoA. (S)-3-Hydroxyoctanoyl-CoA <=> trans-Oct-2-enoyl-CoA + H2O (R04746, EC 4.2.1.17). Catalysed by enoyl-CoA hydratase: HFP51_06455, HFP51_13665; enoyl-CoA hydratase: HFP51_00845.
19) (S)-3-Hydroxyoctanoyl-CoA <=> 3-Oxooctanoyl-CoA. (S)-3-Hydroxyoctanoyl-CoA + NAD+ <=> 3-Oxooctanoyl-CoA + NADH + H+ (R04745, EC 1.1.1.35). Catalysed by 3-hydroxyacyl-CoA dehydrogenase: HFP51_13780.
20) 3-Oxooctanoyl-CoA <=> Hexanoyl-CoA + Acetyl-CoA. Hexanoyl-CoA + Acetyl-CoA <=> CoA + 3-Oxooctanoyl-CoA (R04747, EC 2.3.1.16). Catalysed by acetyl-CoA acyltransferase: HFP51_01400, HFP51_02200, HFP51_10005.
21) Hexanoyl-CoA => trans-Hex-2-enoyl-CoA. Hexanoyl-CoA + FAD <=> trans-Hex-2-enoyl-CoA + FADH2 (R04751, EC 1.3.8.7). Catalysed by acyl-CoA dehydrogenase: HFP51_01100, HFP51_02710, HFP51_07440, HFP51_07655, HFP51_09890, HFP51_10000.
22) trans-Hex-2-enoyl-CoA <=> (S)-Hydroxyhexanoyl-CoA. (S)-Hydroxyhexanoyl-CoA <=> trans-Hex-2-enoyl-CoA + H2O (R04749, EC 4.2.1.17). Catalysed by enoyl-CoA hydratase: HFP51_06455, HFP51_13665.
23) (S)-Hydroxyhexanoyl-CoA <=> 3-Oxohexanoyl-CoA. (S)-Hydroxyhexanoyl-CoA + NAD+ <=> 3-Oxohexanoyl-CoA + NADH + H+ (R04748, EC 1.1.1.35). Catalysed by 3-hydroxyacyl-CoA dehydrogenase: HFP51_13780.
24) 3-Oxohexanoyl-CoA <=> Butanoyl-CoA + Acetyl-CoA. Acetyl-CoA + Butanoyl-CoA <=> CoA + 3-Oxohexanoyl-CoA (R01177, EC 2.3.1.16, 2.3.1.9). Catalysed by acetyl-CoA C-acetyltransferase: HFP51_01400, HFP51_02200, HFP51_06610, HFP51_07390, HFP51_07465, HFP51_10005, HFP51_13505, HFP51_13835.
25) Butanoyl-CoA => Crotonoyl-CoA. Butanoyl-CoA + FAD <=> FADH2 + Crotonoyl-CoA (R01175, EC 1.3.8.7). Catalysed by acyl-CoA dehydrogenase: HFP51_01100, HFP51_02710, HFP51_07440, HFP51_07655, HFP51_09890, HFP51_10000.
26) Crotonoyl-CoA <=> (S)-3-Hydroxybutanoyl-CoA. (S)-3-Hydroxybutanoyl-CoA <=> Crotonoyl-CoA + H2O (R03026, EC 4.2.1.17). Catalysed by enoyl-CoA hydratase: HFP51_06455, HFP51_13665; enoyl-CoA hydratase: HFP51_00845.
27) (S)-3-Hydroxybutanoyl-CoA <=> Acetoacetyl-CoA. (S)-3-Hydroxybutanoyl-CoA + NAD+ <=> Acetoacetyl-CoA + NADH + H+ (R01975, EC 1.1.1.35). Catalysed by 3-hydroxyacyl-CoA dehydrogenase: HFP51_13780.
28) Acetoacetyl-CoA <=> Acetyl-CoA. 2 Acetyl-CoA <=> CoA + Acetoacetyl-CoA (R00238, EC 2.3.1.16, 2.3.1.9). Catalysed by acetyl-CoA C-acetyltransferase: HFP51_01400, HFP51_02200, HFP51_06610, HFP51_07390, HFP51_07465, HFP51_10005, HFP51_13505, HFP51_13835.

## Further reactions
  Hexadecanoic acid <=> Palmitoyl-CoA. ATP + Hexadecanoic acid + CoA <=> AMP + Palmitoyl-CoA + Diphosphate (R01280, EC 6.2.1.3). Catalysed by long-chain-fatty-acid---CoA ligase: HFP51_02115, HFP51_03320, HFP51_10805.
  Glutaryl-CoA => Crotonoyl-CoA. Glutaryl-CoA + FAD <=> FADH2 + Crotonoyl-CoA + CO2 (R02487, EC 1.3.8.6). Catalysed by glutaryl-CoA dehydrogenase: HFP51_13825.
  Primary alcohol <=> Aldehyde. Primary alcohol + NAD+ <=> Aldehyde + NADH + H+ (R00623, EC 1.1.1.1). Catalysed by S-(hydroxymethyl)glutathione dehydrogenase / alcohol dehydrogenase: HFP51_01095, HFP51_07640.
  Aldehyde <=> Fatty acid. Aldehyde + NAD+ + H2O <=> Fatty acid + NADH + H+ (R00631, EC 1.2.1.3). Catalysed by aldehyde dehydrogenase (NAD+): HFP51_01500.
  Fatty acid => omega-Hydroxy fatty acid. Fatty acid + Oxygen + 2 Reduced rubredoxin + 2 H+ <=> omega-Hydroxy fatty acid + 2 Oxidized rubredoxin + H2O (R01347, EC 1.14.15.3). Catalysed by alkane 1-monooxygenase: HFP51_08140.
  Oxidized rubredoxin => Reduced rubredoxin. 2 Reduced rubredoxin + NAD+ + H+ <=> 2 Oxidized rubredoxin + NADH (R02000, EC 1.18.1.3). Catalysed by 3-phenylpropionate/trans-cinnamate dioxygenase ferredoxin reductase component: HFP51_09975.
  Reduced rubredoxin + Alkane => Primary alcohol + Oxidized rubredoxin. Alkane + 2 Reduced rubredoxin + Oxygen + 2 H+ <=> 2 Oxidized rubredoxin + Primary alcohol + H2O (R02281, EC 1.14.15.3). Catalysed by alkane 1-monooxygenase: HFP51_08140.

## Modules complete in this genome
  beta-Oxidation, acyl-CoA synthesis (M00086)
  beta-Oxidation (M00087)
